Isopentenyl diphosphate biosynthesis via DXP pathway in Solidesulfovibrio magneticus RS-1

Class: Isoprenoid biosynthesis. Proteins placed by automatic annotation (unreviewed entries).

Sub-pathway: isopentenyl diphosphate from 1-deoxy-D-xylulose 5-phosphate
Step 1 of 6: 1-deoxy-D-xylulose-5-phosphate reductoisomerase (EC 1.1.1.267). Genes: dxr (DMR_03860, C4XHA9)
  2-C-methyl-D-erythritol 4-phosphate + NADP(+) = 1-deoxy-D-xylulose 5-phosphate + NADPH + H(+) [RHEA:13717]
Step 5 of 6: (E)-4-hydroxy-3-methylbut-2-enyl-diphosphate synthase (flavodoxin) (EC 1.17.7.3). Genes: ispG (DMR_24370, C4XTD1)
  (2E)-4-hydroxy-3-methylbut-2-enyl diphosphate + oxidized [flavodoxin] + H2O + 2 H(+) = 2-C-methyl-D-erythritol 2,4-cyclic diphosphate + reduced [flavodoxin] [RHEA:43604]
